Organism: Legionella tucsonensis. Proteins placed by automatic annotation (unreviewed entries).

Member. Genes: hypF (Ltuc_1589, A0A0W0ZXB8)
  C-terminal L-cysteinyl-[HypE protein] + carbamoyl phosphate + ATP + H2O = C-terminal S-carboxamide-L-cysteinyl-[HypE protein] + AMP + phosphate + diphosphate + H(+) [RHEA:55636]

Pathway: [NiFe] hydrogenase maturation (protein modification) in Legionella tucsonensis.
